Aminobenzoate degradation - Vagococcus zengguangii
KEGG pathway vao00627
Organism: Vagococcus zengguangii (Prokaryotes > Bacteria > Bacilli > Vagococcus)
Projected from a reference pathway through KEGG orthologs, so not all of it need apply to this organism.
Only part of this genome's gene assignments is listed here.
Class: Metabolism > Xenobiotics biodegradation and metabolism

Reactions
  Benzoyl phosphate => Benzoate. Benzoyl phosphate + H2O <=> Benzoate + Orthophosphate (R01421, EC 3.6.1.7). Catalysed by acylphosphatase: FA707_03360.
  3-Hydroxy-5-oxohexanoate => 3-Hydroxy-5-oxohexanoyl-CoA. 3-Hydroxy-5-oxohexanoate + Acetyl-CoA <=> 3-Hydroxy-5-oxohexanoyl-CoA + Acetate (R07832, EC 2.8.3.8). Catalysed by acetate CoA/acetoacetate CoA-transferase alpha subunit: FA707_00635.
